DNA damage response > DNA damage sensing and signalling > DNA damage checkpoint activation > 9-1-1 DNA damage sensor complex
Lonicera japonica, MapMan bin assignment (PLAZA 5.0)

Identifier: 14.1.3.2
Parent bin: DNA damage response > DNA damage sensing and signalling > DNA damage checkpoint activation
Child terms with annotated genes: DNA damage response > DNA damage sensing and signalling > DNA damage checkpoint activation > 9-1-1 DNA damage sensor complex > component RAD9 (1); DNA damage response > DNA damage sensing and signalling > DNA damage checkpoint activation > 9-1-1 DNA damage sensor complex > component RAD1-LIKE (1); DNA damage response > DNA damage sensing and signalling > DNA damage checkpoint activation > 9-1-1 DNA damage sensor complex > component HUS1 (1)

DNA damage response > DNA damage sensing and signalling > DNA damage checkpoint activation > 9-1-1 DNA damage sensor complex > component RAD9 (1):
Lj9A144T46

DNA damage response > DNA damage sensing and signalling > DNA damage checkpoint activation > 9-1-1 DNA damage sensor complex > component RAD1-LIKE (1):
- Lj8A305G45

DNA damage response > DNA damage sensing and signalling > DNA damage checkpoint activation > 9-1-1 DNA damage sensor complex > component HUS1 (1):
Lj9E498T1
